# RNA biosynthesis > RNA polymerase II-dependent transcription > transcription co-activation > SAGA complex > SPT recruitment module > component HAF/TAF1

Organism: Lolium perenne
Source: MapMan bin assignment (PLAZA 5.0)

Genes assigned to this bin (1):
- V3.Lp_chr7_0.1G12030

Identifier: 15.3.4.3.3.4
Parent bin: RNA biosynthesis > RNA polymerase II-dependent transcription > transcription co-activation > SAGA complex > SPT recruitment module
